Organism: Ananas comosus
Source: MapMan bin assignment (PLAZA 5.0)

Genes assigned to this bin (2):
- Aco022593
- Aco022618

MapMan bin: Cellular respiration > oxidative phosphorylation > cytochrome c oxidase complex > core components > component COX3
Identifier: 2.4.5.1.3
Parent bin: Cellular respiration > oxidative phosphorylation > cytochrome c oxidase complex > core components
